Glycerol degradation via glycerol kinase pathway in Actinopolyspora biskrensis

Class: Polyol metabolism. Proteins placed by automatic annotation (unreviewed entries).

Sub-pathway: sn-glycerol 3-phosphate from glycerol
Step 1 of 1: glycerol kinase (EC 2.7.1.30). Genes: glpK (FHR84_002685, A0A852YXI8)
  glycerol + ATP = sn-glycerol 3-phosphate + ADP + H(+) [RHEA:21644]
